Riboflavin metabolism - Morus notabilis
KEGG pathway mnt00740
Organism: Morus notabilis (Eukaryotes > Plants > Eudicots > Mulberry family)
Derived from the reference map by orthology, which does not show that the pathway is active here.
Only part of this genome's gene assignments is listed here.
Class: Metabolism > Metabolism of cofactors and vitamins

Riboflavin biosynthesis, plants and bacteria, GTP => riboflavin/FMN/FAD (module M00125, complete in this genome)
Step 1: GTP => 2,5-Diamino-6-(5-phospho-D-ribosylamino)pyrimidin-4(3H)-one. GTP + 4 H2O <=> Formate + 2,5-Diamino-6-(5-phospho-D-ribosylamino)pyrimidin-4(3H)-one + 2 Orthophosphate (R00425, EC 3.5.4.25). Catalysed by 3,4-dihydroxy 2-butanone 4-phosphate synthase / GTP cyclohydrolase II: 21387637, 21394133, 21396914.
Step 2: 2,5-Diamino-6-(5-phospho-D-ribosylamino)pyrimidin-4(3H)-one => 5-Amino-6-(5'-phosphoribosylamino)uracil. 2,5-Diamino-6-(5-phospho-D-ribosylamino)pyrimidin-4(3H)-one + H2O <=> 5-Amino-6-(5'-phosphoribosylamino)uracil + Ammonia (R03459, EC 3.5.4.26). Catalysed by diaminohydroxyphosphoribosylaminopyrimidine deaminase / 5-amino-6-(5-phosphoribosylamino)uracil reductase: 21387239, 21398253.
Step 3: 5-Amino-6-(5'-phosphoribosylamino)uracil => 5-Amino-6-(5'-phospho-D-ribitylamino)uracil. 5-Amino-6-(5'-phospho-D-ribitylamino)uracil + NADP+ <=> 5-Amino-6-(5'-phosphoribosylamino)uracil + NADPH + H+ (R03458, EC 1.1.1.193). Catalysed by diaminohydroxyphosphoribosylaminopyrimidine deaminase / 5-amino-6-(5-phosphoribosylamino)uracil reductase: 21387239, 21398253.
Step 4: 5-Amino-6-(5'-phospho-D-ribitylamino)uracil => 5-Amino-6-(1-D-ribitylamino)uracil. 5-Amino-6-(5'-phospho-D-ribitylamino)uracil + H2O <=> 5-Amino-6-(1-D-ribitylamino)uracil + Orthophosphate (R07280, EC 3.1.3.104). Catalysed by FMN hydrolase / 5-amino-6-(5-phospho-D-ribitylamino)uracil phosphatase: 21398219; 5-amino-6-(5-phospho-D-ribitylamino)uracil phosphatase: 21407026.
Step 5: New starting compound: D-Ribulose 5-phosphate => L-3,4-Dihydroxybutan-2-one 4-phosphate. D-Ribulose 5-phosphate <=> L-3,4-Dihydroxybutan-2-one 4-phosphate + Formate (R07281, EC 4.1.99.12). Catalysed by 3,4-dihydroxy 2-butanone 4-phosphate synthase / GTP cyclohydrolase II: 21387637, 21394133, 21396914.
Step 6: 5-Amino-6-(1-D-ribitylamino)uracil + L-3,4-Dihydroxybutan-2-one 4-phosphate => 6,7-Dimethyl-8-(D-ribityl)lumazine. 5-Amino-6-(1-D-ribitylamino)uracil + L-3,4-Dihydroxybutan-2-one 4-phosphate <=> 6,7-Dimethyl-8-(D-ribityl)lumazine + 2 H2O + Orthophosphate (R04457, EC 2.5.1.78). Catalysed by 6,7-dimethyl-8-ribityllumazine synthase: 21396982.
Step 7: 6,7-Dimethyl-8-(D-ribityl)lumazine => Riboflavin. 2 6,7-Dimethyl-8-(D-ribityl)lumazine <=> Riboflavin + 5-Amino-6-(1-D-ribitylamino)uracil (R00066, EC 2.5.1.9). Catalysed by riboflavin synthase: 21393135.
Step 8: Riboflavin => FMN. ATP + Riboflavin <=> ADP + FMN (R00549, EC 2.7.1.26). Catalysed by riboflavin kinase / FMN hydrolase: 21388302, 21389825, 21406573.
Step 9: FMN => FAD. ATP + FMN <=> Diphosphate + FAD (R00161, EC 2.7.7.2). Catalysed by FAD synthetase: 21405883.

Further reactions
FMN => Riboflavin. FMN + H2O <=> Riboflavin + Orthophosphate (R00548, EC 3.1.3.102, 3.1.3.2). Catalysed by tartrate-resistant acid phosphatase type 5: 21387802, 21402231, 21402232; FMN hydrolase / 5-amino-6-(5-phospho-D-ribitylamino)uracil phosphatase: 21398219; riboflavin kinase / FMN hydrolase: 21388302, 21389825, 21406573.
FAD => FMN. FAD + H2O <=> AMP + FMN (R00160, EC 3.6.1.18, 3.6.1.9). Catalysed by ectonucleotide pyrophosphatase/phosphodiesterase family member 1/3: 21409889; ADP-ribose/FAD diphosphatase: 112094478.
Prenol => Dimethylallyl phosphate. Prenol + ATP <=> Dimethylallyl phosphate + ADP (R12897, EC 2.7.1.-). Catalysed by hydroxyethylthiazole kinase: 21409525.

Modules complete in this genome
Riboflavin biosynthesis, plants and bacteria, GTP => riboflavin/FMN/FAD (M00125)
